EMBL GEMs Actinomadura macra NBRC 14102: Methylglyoxal Metabolism
Organism: Actinomadura macra NBRC 14102
5 reactions and 7 genes.
The model file names no subsystems; reactions are grouped by the subsystem or pathway that their identifiers have in BiGG, VMH, KEGG or MetaCyc, so a group may be only a fragment of its pathway.

- Dihydroxyacetone phosphate → Methylglyoxal + Phosphate in the cytosol. Methylglyoxal synthase (EC 4.2.3.3), encoded by WP_067458898.1 (can also be spontaneous).
- H+ + Methylglyoxal + NADPH → Acetol + NADP+ in the cytosol. Aldose reductase (methylglyoxal) (EC 1.1.1.-), encoded by WP_067457551.1 or WP_067463300.1.
- H+ + Methylglyoxal + NADPH → L-Lactaldehyde + NADP+ in the cytosol. L-Lactaldehyde:NADP+ 1-oxidoreductase (EC 1.2.1.49), no gene assigned.
- Reduced glutathione + Methylglyoxal → (R)-S-Lactoylglutathione in the cytosol. Lactoylglutathione lyase (EC 4.4.1.5), encoded by WP_067467421.1.
- H2O + (R)-S-Lactoylglutathione → Reduced glutathione + H+ + D-Lactate in the cytosol. Hydroxyacylglutathione hydrolase (EC 3.1.2.6), encoded by WP_067456812.1 or WP_067465507.1 or WP_067468690.1.

Genes: WP_067457551.1, WP_067463300.1, WP_067456812.1, WP_067465507.1, WP_067468690.1, WP_067467421.1, WP_067458898.1